Organism: Paenibacillus algicola. Proteins placed by automatic annotation (unreviewed entries).

Member: N-acetylmuramic acid 6-phosphate etherase (EC 4.2.1.126). Genes: murQ (E6C60_0219, A0A4P8XF29)
  N-acetyl-D-muramate 6-phosphate + H2O = N-acetyl-D-glucosamine 6-phosphate + (R)-lactate [RHEA:26410]

Pathway: N-acetylmuramate degradation (amino-sugar metabolism) in Paenibacillus algicola.
